Cellulose degradation in Monascus purpureus

Class: Glycan metabolism. Proteins placed by automatic annotation (unreviewed entries).

Other members. Genes: MPDQ_002167 (A0A507QQD7), MPDQ_004659 (A0A507R132), MPDQ_004969 (A0A507R1S3)
